# Nucleotide metabolism > purines > ribonucleotide (RN) anabolism > formylglycinamidine RN synthase

Organism: Lotus japonicus
Source: MapMan bin assignment (PLAZA 5.0)

Genes assigned to this bin (2):
- Lj2g0004466
- Lj6g0002532

Identifier: 6.1.1.4
Parent bin: Nucleotide metabolism > purines > ribonucleotide (RN) anabolism
